EMBL GEMs Kitasatospora cheerisanensis KCTC 2395: Fatty acid synthesis
Organism: Kitasatospora cheerisanensis KCTC 2395
3 reactions and 2 genes.
The model file names no subsystems; reactions are grouped by the subsystem or pathway that their identifiers have in BiGG, VMH, KEGG or MetaCyc, so a group may be only a fragment of its pathway.

- Acetyl-CoA + 23 H+ + 8 Malonyl-CoA + 16 Nicotinamide adenine dinucleotide phosphate - reduced → 8 CO2 + 9 Coenzyme A + 7 H2O + 16 Nicotinamide adenine dinucleotide phosphate + Octadecanoate (n-C18:0) in the cytosol. B-ketoacyl synthetase (octadecanoate) (EC 2.3.1.41), encoded by WP_035862361.1 and WP_035868268.1.
- Acetyl-CoA + 22 H+ + 8 Malonyl-CoA + 15 Nicotinamide adenine dinucleotide phosphate - reduced → 8 CO2 + 9 Coenzyme A + 7 H2O + 15 Nicotinamide adenine dinucleotide phosphate + Octadecenoate (n-C18:1) in the cytosol. B-ketoacyl synthetase (n-C18:1), encoded by WP_035862361.1 and WP_035868268.1.
- Acetyl-CoA + 19 H+ + 7 Malonyl-CoA + 13 Nicotinamide adenine dinucleotide phosphate - reduced → 7 CO2 + 8 Coenzyme A + 6 H2O + Hexadecenoate (n-C16:1) + 13 Nicotinamide adenine dinucleotide phosphate in the cytosol. B-ketoacyl synthetase (n-C16:1), encoded by WP_035862361.1 and WP_035868268.1.